# Protein translocation > chloroplast > thylakoid membrane Sec1 translocation system > component SecY1

Organism: Solanum tuberosum
Source: MapMan bin assignment (PLAZA 5.0)

Genes assigned to this bin (1):
- LOC102585784 (preprotein translocase subunit SCY1, chloroplastic)

Identifier: 23.1.5.2
Parent bin: Protein translocation > chloroplast > thylakoid membrane Sec1 translocation system
